Heme O biosynthesis in Planococcus donghaensis

Class: Porphyrin-containing compound metabolism. Proteins placed by automatic annotation (unreviewed entries).

Sub-pathway: heme O from protoheme
Step 1 of 1: heme o synthase (EC 2.5.1.141). Genes: ctaB (BCM40_05200, A0A1C7EFF3)
  heme b + (2E,6E)-farnesyl diphosphate + H2O = Fe(II)-heme o + diphosphate [RHEA:28070]
